Pathway: Biosynthesis of various plant secondary metabolites - Pseudomonas xanthosomatis
KEGG pathway pxa00999
Organism: Pseudomonas xanthosomatis (Prokaryotes > Bacteria > other Gammaproteobacteria > Pseudomonas)
The steps and any description are KEGG's general ones. This genome's genes are matched to them by orthology.
Class: Metabolism > Biosynthesis of other secondary metabolites

[Reactions]
L-Methionine => S-Adenosyl-L-methionine. Orthophosphate + Diphosphate + S-Adenosyl-L-methionine <=> ATP + L-Methionine + H2O (R00177, EC 2.5.1.6). Catalysed by S-adenosylmethionine synthetase: metK (KSS93_04270).
cis-beta-D-Glucosyl-2-hydroxycinnamate => cis-2-Hydroxycinnamate. cis-beta-D-Glucosyl-2-hydroxycinnamate + H2O <=> cis-2-Hydroxycinnamate + D-Glucose (R04998, EC 3.2.1.21). Catalysed by beta-glucosidase: bglX (KSS93_08675).
3-Dehydroshikimate => 3,5-Dehydroshikimate. 3-Dehydroshikimate + NADP+ <=> 3,5-Dehydroshikimate + NADPH + H+ (R12885, EC 1.1.1.25). Catalysed by shikimate dehydrogenase: aroE (KSS93_01810).
